Organism: Magnolia biondii
Source: MapMan bin assignment (PLAZA 5.0)

E3 ubiquitin ligase component LTN1 (1):
MBI03_g13043_MAGBIO

Component RQC1 (1):
MBI11_g13783_MAGBIO

Component RQC2 (1):
MBI19_g32689_MAGBIO

MapMan bin: Protein biosynthesis > mRNA quality control > NGD No-Go Decay > Ribosome-associated Quality Control (RQC) complex
Identifier: 17.3.3.2
Parent bin: Protein biosynthesis > mRNA quality control > NGD No-Go Decay
Child terms with annotated genes: Protein biosynthesis > mRNA quality control > NGD No-Go Decay > Ribosome-associated Quality Control (RQC) complex > E3 ubiquitin ligase component LTN1 (1); Protein biosynthesis > mRNA quality control > NGD No-Go Decay > Ribosome-associated Quality Control (RQC) complex > component RQC1 (1); Protein biosynthesis > mRNA quality control > NGD No-Go Decay > Ribosome-associated Quality Control (RQC) complex > component RQC2 (1)
